One subsystem of EMBL GEMs Thermobacillus composti KWC4, a genome-scale metabolic model of Thermobacillus composti KWC4: 8 reactions and 4 genes.
The model file names no subsystems; reactions are grouped by the subsystem or pathway that their identifiers have in BiGG, VMH, KEGG or MetaCyc, so a group may be only a fragment of its pathway.

- Flavin adenine dinucleotide reduced + O2 + 4-Hydroxyphenylacetate → Flavin adenine dinucleotide oxidized + H2O + 3-4-Dihydroxyphenylacetate in the cytosol. 4 hydroxyphenylacetate 3 monooxygenase FADH2 (EC 1.14.14.9), encoded by WP_015254072.1.
- O2 + 3-4-Dihydroxyphenylacetate → H+ + 2-Hydroxy-5-carboxymethylmuconate-Semialdehyde in the cytosol. 3 4 dihydroxyphenylacetate 2 3 dioxygenase (EC 1.13.11.15), no gene assigned.
- H2O + Nicotinamide adenine dinucleotide + 2-Hydroxy-5-carboxymethylmuconate-Semialdehyde → 2 H+ + Nicotinamide adenine dinucleotide - reduced + 5-Carboxymethyl-2-hydroxymuconate in the cytosol. 4 carboxy 2 hydroxymuconate 6 semialdehyde dehydrogenase (EC 1.2.1.60), encoded by WP_015254108.1.
- 5-Carboxymethyl-2-hydroxymuconate → 5-Carboxy-2-oxohept-3-enedioate in the cytosol. 5 carboxymethyl 2 hydroxymuconate delta isomerase (EC 5.3.3.10), no gene assigned.
- H+ + 5-Carboxy-2-oxohept-3-enedioate → CO2 + 2-Hydroxyhepta-2-4-dienedioate in the cytosol. 5 carboxy 2 oxohept 3 enedioate decarboxylation, encoded by WP_015253414.1 or WP_015256151.1.
- H2O + 2-Hydroxyhepta-2-4-dienedioate → 4-Hydroxy-2-ketopimelate in the cytosol. 2hh24dd hydratase, no gene assigned.
- 4-Hydroxy-2-ketopimelate → Pyruvate + Succinic semialdehyde in the cytosol. 4h2kpi Lyase (EC 4.1.2.52), no gene assigned.
- H+ + Nicotinamide adenine dinucleotide - reduced + O2 + 4-Hydroxyphenylacetate → H2O + Nicotinamide adenine dinucleotide + 3-4-Dihydroxyphenylacetate in the cytosol. 4 hydroxyphenylacetate 3 monooxygenase nadh (EC 1.14.14.9), encoded by WP_015254072.1.

Genes: WP_015254072.1, WP_015254108.1, WP_015253414.1, WP_015256151.1

Subsystem: 4 hydroxyphenylacetate catabolism